S-adenosylmethioninamine biosynthesis in Catharus ustulatus

Class: Amine and polyamine biosynthesis. Proteins placed by automatic annotation (unreviewed entries).

Sub-pathway: S-adenosylmethioninamine from S-adenosyl-L-methionine
Step 1 of 1: adenosylmethionine decarboxylase (EC 4.1.1.50). Genes: AMD1 (A0A8C3U1P8)
  S-adenosyl-L-methionine + H(+) = S-adenosyl 3-(methylsulfanyl)propylamine + CO2 [RHEA:15981]
